Glutathione metabolism in Bacillus safensis

Class: Sulfur metabolism. Proteins placed by automatic annotation (unreviewed entries).

Member: glutathione gamma-glutamate hydrolase (EC 3.4.19.13); gamma-glutamyltransferase (EC 2.3.2.2). Genes: ggt (FX981_00306, A0A5C0WCH4)
  glutathione + H2O = L-cysteinylglycine + L-glutamate [RHEA:28807]
  an S-substituted glutathione + H2O = an S-substituted L-cysteinylglycine + L-glutamate [RHEA:59468]
  an N-terminal (5-L-glutamyl)-[peptide] + an alpha-amino acid = 5-L-glutamyl amino acid + an N-terminal L-alpha-aminoacyl-[peptide] [RHEA:23904]
